Pseudomonas synxantha NCTC10696
===============================

Carbohydrate-active enzymes of this genome, by CAZy family (locus or protein name [GenBank protein]).
Taxonomy ID: 47883
Lineage: cellular organisms; Bacteria; Pseudomonadati; Pseudomonadota; Gammaproteobacteria; Pseudomonadales; Pseudomonadaceae; Pseudomonas; Pseudomonas fluorescens group
Glycoside Hydrolases (GH) in 38 proteins; GlycosylTransferases (GT) in 39 proteins; Polysaccharide Lyases (PL) in 3 proteins; Carbohydrate Esterases (CE) in 4 proteins; Auxiliary Activitys (AA) in 2 proteins; Carbohydrate-Binding Modules (CBM) in 8 proteins

GH3 (2): NCTC10696_04129 (NagZ) [VTR03016.1]; NCTC10696_04290 (BglX) [VTR03333.1]
GH13 (5): NCTC10696_02934 (TreS) [VTQ99973.1]; NCTC10696_02935 (Glge2) [VTQ99975.1]; NCTC10696_02606 [VTQ99148.1]; NCTC10696_02524 (TreY) [VTQ98909.1]; NCTC10696_05041 (TreC) [VTR04556.1]
GH15 (1): NCTC10696_03553 [VTR01488.1]
GH17 (1): NCTC10696_03922 [VTR02578.1]
GH17+GT2 (1): NCTC10696_04425 (BcsA) [VTR03748.1]
GH18 (1): NCTC10696_01620 (ChiC) [VTQ95247.1]
GH19 (1): NCTC10696_04487 [VTR03810.1]
GH23 (4): NCTC10696_05037 (Mltf_2) [VTR04552.1]; NCTC10696_01283 [VTQ93530.1]; NCTC10696_04016 (Mltf_1) [VTR02794.1]; NCTC10696_04142 (SlT) [VTR03042.1]
GH23+CBM50+CBM50 (1): NCTC10696_03062 (MltD) [VTR00265.1]
GH39 (1): NCTC10696_03567 (PslG) [VTR01563.1]
GH50 (1): NCTC10696_04361 (AgaB) [VTR03544.1]
GH73 (1): NCTC10696_01426 (FlgJ) [VTQ94200.1]
GH77 (1): NCTC10696_02525 (MalQ) [VTQ98911.1]
GH102 (1): NCTC10696_05869 (MltA) [VTR05643.1]
GH103 (3): NCTC10696_05558 (fragment) [VTR05256.1]; NCTC10696_05566 (Mltb_2) [VTR05264.1]; NCTC10696_05559 (Mltb_1) (fragment) [VTR05257.1]
GH186 (2): NCTC10696_04466 (MdoD) [VTR03789.1]; NCTC10696_00414 (MdoG) [VTQ88688.1]
GHnc (7): NCTC10696_02317 [VTQ98237.1]; NCTC10696_03483 [VTR01275.1]; NCTC10696_03741 [VTR02061.1]; NCTC10696_00227 [VTQ87520.1]; NCTC10696_00887 [VTQ91116.1]; NCTC10696_01177 (YceG) [VTQ92893.1]; NCTC10696_05565 [VTR05263.1]
GT2 (9): NCTC10696_02780 (ArnC) [VTQ99561.1]; NCTC10696_04701 [VTR04096.1]; NCTC10696_02518 [VTQ98897.1]; NCTC10696_00474 [VTQ89084.1]; NCTC10696_00155 (PgaC) [VTQ87060.1]; NCTC10696_06165 (Yfdh_2) [VTR06059.1]; NCTC10696_00907 (Yfdh_1) [VTQ91206.1]; NCTC10696_00518 (KfoC) [VTQ89338.1]; NCTC10696_03563 (PslC) [VTR01551.1]
GT4 (9): NCTC10696_00517 (TagE) [VTQ89333.1]; NCTC10696_03568 (PslH) [VTR01566.1]; NCTC10696_04045 [VTR02852.1]; NCTC10696_04938 (Mgta_1) [VTR04416.1]; NCTC10696_04044 [VTR02850.1]; NCTC10696_03566 (PslF) [VTR01560.1]; NCTC10696_03569 (PslI) [VTR01569.1]; NCTC10696_05258 (Mgta_2) (fragment) [VTR04867.1]; NCTC10696_00507 (WaaG) [VTQ89282.1]
GT5 (1): NCTC10696_02527 (GlgA) [VTQ98915.1]
GT9 (2): NCTC10696_00505 (RfaF) [VTQ89272.1]; NCTC10696_00506 (RfaC) [VTQ89277.1]
GT19 (1): NCTC10696_04401 (LpxB) [VTR03681.1]
GT28 (1): NCTC10696_04741 (MurG) [VTR04157.1]
GT30 (1): NCTC10696_00527 (WaaA) [VTQ89380.1]
GT35 (2): NCTC10696_03830 [VTR02327.1]; NCTC10696_00393 (MalP) [VTQ88546.1]
GT51 (4): NCTC10696_05326 (MrcB) [VTR04987.1]; NCTC10696_00447 (MrcA) [VTQ88905.1]; NCTC10696_00664 (PonA) [VTQ90048.1]; NCTC10696_05938 (MtgA) [VTR05777.1]
GT83 (2): NCTC10696_02783 (Arnt_1) [VTQ99567.1]; NCTC10696_01859 (Arnt_2) [VTQ96498.1]
GT104 (1): NCTC10696_03992 [VTR02748.1]
GT119 (2): NCTC10696_04742 (FtsW) [VTR04159.1]; NCTC10696_05567 (MrdB) [VTR05265.1]
GT121 (1): NCTC10696_00519 [VTQ89343.1]
GTnc (2): NCTC10696_04047 [VTR02856.1]; NCTC10696_02950 [VTR00006.1]
PL5 (1): NCTC10696_04707 (AlgL) [VTR04102.1]
PL7 (1): NCTC10696_05856 (AlyA) [VTR05617.1]
PL26 (1): NCTC10696_03810 [VTR02267.1]
CE4 (1): NCTC10696_01519 [VTQ94704.1]
CE4+GH153 (1): NCTC10696_00154 (PgaB) [VTQ87053.1]
CE9 (1): NCTC10696_05030 (NagA) [VTR04545.1]
CE11 (1): NCTC10696_04735 (LpxC) [VTR04145.1]
AA10 (1): NCTC10696_01619 (Gbpa_1) [VTQ95241.1]
AA10+CBM73 (1): NCTC10696_05818 (Gbpa_2) [VTR05565.1]
CBM48+GH13 (3): NCTC10696_02522 (GlgX) [VTQ98905.1]; NCTC10696_02933 (GlgB) [VTQ99971.1]; NCTC10696_02526 (TreZ) [VTQ98913.1]
CBM50 (3): NCTC10696_00268 (YgaU) [VTQ87792.1]; NCTC10696_04383 (NlpD) [VTR03611.1]; NCTC10696_00553 (Amic_1) [VTQ89496.1]